L-homocysteine biosynthesis in Candidatus Endolissoclinum faulkneri L5

Class: Amino-acid biosynthesis. Proteins placed by automatic annotation (unreviewed entries).

Sub-pathway: L-homocysteine from S-adenosyl-L-homocysteine
Step 1 of 1: adenosylhomocysteinase (EC 3.13.2.1). Genes: ahcY (P856_812, V9TTS8)
  S-adenosyl-L-homocysteine + H2O = L-homocysteine + adenosine [RHEA:21708]
